A KEGG organism pathway
Organism: Rhodococcus pyridinivorans SB3094 (Prokaryotes > Bacteria > Actinomycetota > Rhodococcus)
Genes are placed on KEGG's reference pathway by orthology. The organism may not use every step.

Reactions:
* Xylitol <=> D-Xylulose. Xylitol + NAD+ <=> D-Xylulose + NADH + H+ (R01896, EC 1.1.1.14). Catalysed by L-iditol 2-dehydrogenase: Y013_22145.
* D-Xylulose <=> D-Xylulose 5-phosphate. ATP + D-Xylulose <=> ADP + D-Xylulose 5-phosphate (R01639, EC 2.7.1.17). Catalysed by xylulokinase: Y013_22160.
* D-Glucose 1-phosphate => UDP-glucose. UTP + D-Glucose 1-phosphate <=> Diphosphate + UDP-glucose (R00289, EC 2.7.7.9). Catalysed by UTP--glucose-1-phosphate uridylyltransferase: Y013_21305.
* 2,5-Dioxopentanoate => 2-Oxoglutarate. 2,5-Dioxopentanoate + NAD+ + H2O <=> 2-Oxoglutarate + NADH + H+ (R11768, EC 1.2.1.-). Catalysed by alpha-ketoglutaric semialdehyde dehydrogenase: Y013_18110.
* D-Ribulose 5-phosphate <=> D-Xylulose 5-phosphate (R01529, EC 5.1.3.1). Catalysed by ribulose-phosphate 3-epimerase: Y013_02490.

This pathway is Pentose and glucuronate interconversions - Rhodococcus pyridinivorans SB3094.
KEGG pathway rpy00040
Class: Metabolism > Carbohydrate metabolism
